Carbohydrate-active enzymes of one genome, by CAZy family (locus or protein name [GenBank protein]).
Glycoside Hydrolases (GH) in 51 proteins; GlycosylTransferases (GT) in 40 proteins; Carbohydrate Esterases (CE) in 6 proteins; Carbohydrate-Binding Modules (CBM) in 10 proteins

GH1 (4): RG67_05405 [APL55609.1]; RG67_11320 [APL58996.1]; RG67_16705 [APL57711.1]; RG67_12345 [APL59005.1]
GH2 (3): RG67_05685 [APL55662.1]; RG67_21935 (LacZ) [APL58666.1]; RG67_13385 (EbgA) [APL57085.1]
GH3 (2): RG67_08560 [APL56196.1]; RG67_03100 [APL55177.1]
GH4 (3): RG67_16495 (fragment) [APL57671.1]; RG67_18810 [APL58091.1]; RG67_06300 [APL55778.1]
GH8 (1): RG67_15620 [APL57503.1]
GH13 (4): RG67_04090 [APL55360.1]; RG67_19470 [APL58215.1]; RG67_15875 (MalS) [APL57551.1]; RG67_07405 [APL55983.1]
GH23 (4): RG67_03450 (EmtA) [APL55243.1]; RG67_20195 [APL58346.1]; RG67_10595 [APL56578.1]; RG67_12740 (MltC) [APL56964.1]
GH23+CBM50+CBM50 (1): RG67_21320 (MltD) [APL58556.1]
GH24 (3): RG67_23050 [APL58874.1]; RG67_01630 [APL54904.1]; RG67_04430 [APL55422.1]
GH25 (1): RG67_08395 [APL56164.1]
GH31 (2): RG67_16340 [APL57643.1]; RG67_17510 [APL57853.1]
GH32 (1): RG67_09635 [APL56401.1]
GH37 (2): RG67_03470 (TreA) [APL55246.1]; RG67_15555 (TreF) [APL57493.1]
GH38 (2): RG67_07035 [APL55914.1]; RG67_00895 [APL54771.1]
GH63 (1): RG67_13405 [APL57089.1]
GH65 (1): RG67_04125 [APL55367.1]
GH73 (2): RG67_02970 (FlgJ) [APL55152.1]; RG67_15870 [APL57550.1]
GH77 (1): RG67_15005 (MalQ) [APL57388.1]
GH102 (1): RG67_11840 (MltA) [APL56801.1]
GH103 (1): RG67_11245 [APL56687.1]
GH104 (1): RG67_08225 [APL56131.1]
GH127 (1): RG67_15955 [APL57567.1]
GH186 (2): RG67_02805 (MdoG) [APL55120.1]; RG67_04805 (MdoD) [APL55496.1]
GHnc (2): RG67_12055 (fragment) [APL56841.1]; RG67_03050 [APL55167.1]
GT2 (10): RG67_08010 [APL56089.1]; RG67_02810 [APL58929.1]; RG67_07875 [APL56063.1]; RG67_02665 [APL55097.1]; RG67_07885 [APL56065.1]; RG67_16145 [APL57604.1]; RG67_07990 [APL56085.1]; RG67_09160 [APL56309.1]; RG67_15630 (BcsA) [APL57505.1]; RG67_22015 [APL58680.1]
GT4 (6): RG67_08000 [APL56087.1]; RG67_16210 [APL57617.1]; RG67_07935 [APL56074.1]; RG67_07890 [APL56066.1]; RG67_07965 [APL56080.1]; RG67_16185 [APL57612.1]
GT5 (1): RG67_15090 (GlgA) [APL57403.1]
GT8 (2): RG67_16190 [APL57613.1]; RG67_16200 [APL57615.1]
GT9 (3): RG67_16215 [APL57618.1]; RG67_16170 [APL57609.1]; RG67_16175 [APL57610.1]
GT19 (1): RG67_21170 (LpxB) [APL58531.1]
GT20 (1): RG67_07240 [APL55953.1]
GT26 (1): RG67_17085 [APL57779.1]
GT28 (1): RG67_20715 (MurG) [APL58443.1]
GT30 (1): RG67_16220 [APL57619.1]
GT35 (2): RG67_15085 [APL57402.1]; RG67_15010 [APL57389.1]
GT51 (4): RG67_14055 (MtgA) [APL57210.1]; RG67_14890 (MrcA) [APL57367.1]; RG67_21015 (MrcB) [APL58500.1]; RG67_10400 [APL56541.1]
GT56 (1): RG67_17075 [APL57777.1]
GT83 (1): RG67_09175 (ArnT) [APL56312.1]
GT119 (2): RG67_00430 [APL54690.1]; RG67_20710 [APL58442.1]
GT120 (1): RG67_17080 [APL57778.1]
GT121 (1): RG67_16180 [APL57611.1]
GT135 (1): RG67_07895 [APL56067.1]
CE4+GH153 (1): RG67_02670 (PgaB) [APL55098.1]
CE8 (1): RG67_01115 [APL54806.1]
CE9 (2): RG67_00625 (NagA) [APL54722.1]; RG67_13685 [APL57141.1]
CE11 (1): RG67_20745 (LpxC) [APL58449.1]
CEnc (1): RG67_19675 [APL59055.1]
CBM34+GH13 (2): RG67_06985 [APL55905.1]; RG67_22205 [APL58714.1]
CBM48+GH13 (2): RG67_15100 [APL57405.1]; RG67_15105 [APL57406.1]
CBM50 (4): RG67_11065 [APL56657.1]; RG67_12160 [APL56856.1]; RG67_07045 [APL55916.1]; RG67_11475 (NlpD) [APL56729.1]
CBM69 (1): RG67_07015 [APL55910.1]

This is Escherichia coli S21.